Organism: Cardamine hirsuta
Source: MapMan bin assignment (PLAZA 5.0)

Genes assigned to this bin (6):
CARHR002100, CARHR023230, CARHR023670, CARHR063970, CARHR064650, CARHR250500

MapMan bin: Cell wall organisation > cellulose > cellulose modification > class-B endo-1,4-beta-glucanase
Identifier: 21.1.3.1
Parent bin: Cell wall organisation > cellulose > cellulose modification
